S-adenosyl-L-methionine biosynthesis in Meira miltonrushii

Class: Amino-acid biosynthesis. Proteins placed by automatic annotation (unreviewed entries).

Sub-pathway: S-adenosyl-L-methionine from L-methionine
Step 1 of 1: methionine adenosyltransferase (EC 2.5.1.6). Genes: FA14DRAFT_189810 (A0A316VDW9)
  L-methionine + ATP + H2O = S-adenosyl-L-methionine + phosphate + diphosphate [RHEA:21080]
